A KEGG organism pathway
Organism: Jonesia denitrificans (Prokaryotes > Bacteria > Actinomycetota > Jonesia)
Derived from the reference map by orthology, which does not show that the pathway is active here.

[Reaction sequence 1]
1) L-Glutamate => N-Acetyl-L-glutamate. Acetyl-CoA + L-Glutamate <=> CoA + N-Acetyl-L-glutamate (R00259, EC 2.3.1.1). Catalysed by amino-acid N-acetyltransferase: Jden_0489; glutamate N-acetyltransferase / amino-acid N-acetyltransferase: Jden_1112.
2) N-Acetyl-L-glutamate => N-Acetyl-L-glutamate 5-phosphate. ATP + N-Acetyl-L-glutamate <=> ADP + N-Acetyl-L-glutamate 5-phosphate (R02649, EC 2.7.2.8). Catalysed by acetylglutamate kinase: Jden_1113.
3) N-Acetyl-L-glutamate 5-phosphate => N-Acetyl-L-glutamate 5-semialdehyde. N-Acetyl-L-glutamate 5-semialdehyde + Orthophosphate + NADP+ <=> N-Acetyl-L-glutamate 5-phosphate + NADPH + H+ (R03443, EC 1.2.1.38). Catalysed by N-acetyl-gamma-glutamyl-phosphate reductase: Jden_1111.
4) N-Acetyl-L-glutamate 5-semialdehyde => N-Acetylornithine. N-Acetylornithine + 2-Oxoglutarate <=> N-Acetyl-L-glutamate 5-semialdehyde + L-Glutamate (R02283, EC 2.6.1.11). Catalysed by acetylornithine/N-succinyldiaminopimelate aminotransferase: Jden_1114.
5) N-Acetylornithine <=> L-Ornithine. N-Acetylornithine + L-Glutamate <=> L-Ornithine + N-Acetyl-L-glutamate (R02282, EC 2.3.1.35). Catalysed by glutamate N-acetyltransferase / amino-acid N-acetyltransferase: Jden_1112.

[Reaction sequence 2]
1) Carbamoyl phosphate + L-Ornithine => L-Citrulline. Carbamoyl phosphate + L-Ornithine <=> Orthophosphate + L-Citrulline (R01398, EC 2.1.3.3). Catalysed by ornithine carbamoyltransferase: Jden_1115.
2) L-Citrulline + L-Aspartate => N-(L-Arginino)succinate. ATP + L-Citrulline + L-Aspartate <=> AMP + Diphosphate + N-(L-Arginino)succinate (R01954, EC 6.3.4.5). Catalysed by argininosuccinate synthase: Jden_1117.
3) N-(L-Arginino)succinate => L-Arginine + Fumarate. N-(L-Arginino)succinate <=> Fumarate + L-Arginine (R01086, EC 4.3.2.1). Catalysed by argininosuccinate lyase: Jden_1118.

[Reaction sequence 3 (genes listed for only part of it)]
1) Ammonia => L-Glutamine. ATP + L-Glutamate + Ammonia <=> ADP + Orthophosphate + L-Glutamine (R00253, EC 6.3.1.2). Catalysed by glutamine synthetase: Jden_1484, Jden_1487.
2) L-Glutamine => Carbamoyl phosphate. 2 ATP + L-Glutamine + HCO3- + H2O <=> 2 ADP + Orthophosphate + L-Glutamate + Carbamoyl phosphate (R00575, EC 6.3.5.5). Catalysed by carbamoyl-phosphate synthase large subunit: Jden_1321; carbamoyl-phosphate synthase small subunit: Jden_1322.
3) Carbamoyl phosphate => L-Citrulline. Reaction R01398 (Jden_1115), as in step 1 of reaction sequence 2.
4) L-Citrulline => N-(L-Arginino)succinate. Reaction R01954 (Jden_1117), as in step 2 of reaction sequence 2.
5) N-(L-Arginino)succinate => L-Arginine. Reaction R01086 (Jden_1118), as in step 3 of reaction sequence 2.
6) L-Arginine => CO2 + Ammonia. Reaction R13308. No gene is listed for this step.

[Further reactions]
* L-Glutamate <=> Ammonia. L-Glutamate + NADP+ + H2O <=> 2-Oxoglutarate + Ammonia + NADPH + H+ (R00248, EC 1.4.1.4). Catalysed by glutamate dehydrogenase (NADP+): Jden_2359.
* L-Arginine <=> L-Citrulline. L-Arginine + H2O <=> L-Citrulline + Ammonia (R00552, EC 3.5.3.6). Catalysed by arginine deiminase: Jden_0146.
* L-Glutamine => Ammonia. L-Glutamine + H2O <=> L-Glutamate + Ammonia (R00256, EC 3.5.1.2, 6.3.5.5). Catalysed by carbamoyl-phosphate synthase large subunit: Jden_1321; carbamoyl-phosphate synthase small subunit: Jden_1322; phosphoribosylformylglycinamidine synthase subunit PurQ / glutaminase: Jden_2410.

This pathway is Arginine biosynthesis - Jonesia denitrificans.
KEGG pathway jde00220
Class: Metabolism > Amino acid metabolism

[Modules complete in this genome]
* Ornithine biosynthesis, glutamate => ornithine (M00028)
* Arginine biosynthesis, ornithine => arginine (M00844)
